A KEGG organism pathway
Organism: Methylobacterium terrae (Prokaryotes > Bacteria > Alphaproteobacteria > Methylobacterium)
Derived from the reference map by orthology, which does not show that the pathway is active here.

[Reaction sequence 1]
(1) Phosphoenolpyruvate + CO2 => Oxaloacetate. Orthophosphate + Oxaloacetate <=> H2O + Phosphoenolpyruvate + CO2 (R00345, EC 4.1.1.31). Catalysed by phosphoenolpyruvate carboxylase: DK419_14285, DK419_20550.
(2) Oxaloacetate => (S)-Malate. (S)-Malate + NAD+ <=> Oxaloacetate + NADH + H+ (R00342, EC 1.1.1.37). Catalysed by malate dehydrogenase: mdh (DK419_08470).

[Reaction sequence 2]
(1) (S)-Malate <=> Pyruvate + CO2. (S)-Malate + NADP+ <=> Pyruvate + CO2 + NADPH + H+ (R00216, EC 1.1.1.40). Catalysed by malate dehydrogenase (oxaloacetate-decarboxylating)(NADP+): DK419_03855, DK419_10650, DK419_16545.
(2) Pyruvate => Phosphoenolpyruvate. ATP + Pyruvate + Orthophosphate <=> AMP + Phosphoenolpyruvate + Diphosphate (R00206, EC 2.7.9.1). Catalysed by pyruvate, orthophosphate dikinase: DK419_13660.

[Reaction sequence 3 (genes listed for only part of it)]
(1) CO2 + D-Ribulose 1,5-bisphosphate => 3-Phospho-D-glycerate. Reaction R00024. No gene is listed for this step.
(2) 3-Phospho-D-glycerate => 3-Phospho-D-glyceroyl phosphate. ATP + 3-Phospho-D-glycerate <=> ADP + 3-Phospho-D-glyceroyl phosphate (R01512, EC 2.7.2.3). Catalysed by phosphoglycerate kinase: pgk (DK419_10575).
(3) 3-Phospho-D-glyceroyl phosphate => D-Glyceraldehyde 3-phosphate. D-Glyceraldehyde 3-phosphate + Orthophosphate + NAD+ <=> 3-Phospho-D-glyceroyl phosphate + NADH + H+ (R01061, EC 1.2.1.12). Catalysed by glyceraldehyde 3-phosphate dehydrogenase (phosphorylating): gap (DK419_10565).
(4) D-Glyceraldehyde 3-phosphate <=> Glycerone phosphate (R01015, EC 5.3.1.1). Catalysed by triosephosphate isomerase (TIM): DK419_12930.
(5) D-Glyceraldehyde 3-phosphate + Glycerone phosphate => D-Fructose 1,6-bisphosphate. D-Fructose 1,6-bisphosphate <=> Glycerone phosphate + D-Glyceraldehyde 3-phosphate (R01068, EC 4.1.2.13). Catalysed by fructose-bisphosphate aldolase, class II: DK419_10580.
(6) D-Fructose 1,6-bisphosphate => D-Fructose 6-phosphate. D-Fructose 1,6-bisphosphate + H2O <=> D-Fructose 6-phosphate + Orthophosphate (R00762, EC 3.1.3.11). Catalysed by fructose-1,6-bisphosphatase I: DK419_00455; fructose-1,6-bisphosphatase II / sedoheptulose-1,7-bisphosphatase: glpX (DK419_18715).
(7) D-Fructose 6-phosphate + D-Glyceraldehyde 3-phosphate <=> D-Erythrose 4-phosphate + D-Xylulose 5-phosphate (R01067, EC 2.2.1.1). Catalysed by transketolase: tkt (DK419_06430), DK419_14780, DK419_14785, tkt (DK419_19250).
(8) D-Erythrose 4-phosphate + Glycerone phosphate => Sedoheptulose 1,7-bisphosphate. Sedoheptulose 1,7-bisphosphate <=> Glycerone phosphate + D-Erythrose 4-phosphate (R01829, EC 4.1.2.13). Catalysed by fructose-bisphosphate aldolase, class II: DK419_10580.
(9) From the product of step 7: D-Erythrose 4-phosphate + D-Fructose 6-phosphate => Sedoheptulose 7-phosphate + D-Glyceraldehyde 3-phosphate. Sedoheptulose 7-phosphate + D-Glyceraldehyde 3-phosphate <=> D-Erythrose 4-phosphate + D-Fructose 6-phosphate (R08575, EC 2.2.1.2). Catalysed by transaldolase / glucose-6-phosphate isomerase: tal (DK419_05665).
(10) From the product of step 8: Sedoheptulose 1,7-bisphosphate => Sedoheptulose 7-phosphate. Sedoheptulose 1,7-bisphosphate + H2O <=> Sedoheptulose 7-phosphate + Orthophosphate (R01845, EC 3.1.3.11, 3.1.3.37). Catalysed by fructose-1,6-bisphosphatase II / sedoheptulose-1,7-bisphosphatase: glpX.
(11) Sedoheptulose 7-phosphate + D-Glyceraldehyde 3-phosphate <=> D-Ribose 5-phosphate + D-Xylulose 5-phosphate (R01641, EC 2.2.1.1). Catalysed by transketolase: tkt, DK419_14780, DK419_14785.
(12) D-Ribose 5-phosphate <=> D-Ribulose 5-phosphate (R01056, EC 5.3.1.6). Catalysed by ribose 5-phosphate isomerase A: DK419_14085; ribose 5-phosphate isomerase B: rpiB (DK419_04710).
(13) From the product of step 11: D-Xylulose 5-phosphate => D-Ribulose 5-phosphate. D-Ribulose 5-phosphate <=> D-Xylulose 5-phosphate (R01529, EC 5.1.3.1). Catalysed by ribulose-phosphate 3-epimerase: DK419_11875.
(14) D-Ribulose 5-phosphate => D-Ribulose 1,5-bisphosphate. ATP + D-Ribulose 5-phosphate <=> ADP + D-Ribulose 1,5-bisphosphate (R01523, EC 2.7.1.19). Catalysed by phosphoribulokinase: DK419_00460.

[Further reactions]
Oxaloacetate => Phosphoenolpyruvate. ATP + Oxaloacetate <=> ADP + Phosphoenolpyruvate + CO2 (R00341, EC 4.1.1.49). Catalysed by phosphoenolpyruvate carboxykinase (ATP): DK419_28330.

[Compounds on the reference map, across all species]
H2O; CO2; Pyruvate; Oxaloacetate; L-Alanine; L-Aspartate; Phosphoenolpyruvate; D-Fructose 6-phosphate; Glycerone phosphate; D-Ribose 5-phosphate; D-Glyceraldehyde 3-phosphate; (S)-Malate; 3-Phospho-D-glycerate; D-Ribulose 5-phosphate; D-Xylulose 5-phosphate; 3-Phospho-D-glyceroyl phosphate; D-Erythrose 4-phosphate; D-Fructose 1,6-bisphosphate; Sedoheptulose 1,7-bisphosphate; D-Ribulose 1,5-bisphosphate; Sedoheptulose 7-phosphate

This pathway is Carbon fixation in photosynthetic organisms - Methylobacterium terrae.
KEGG pathway mtea00710
Class: Metabolism > Energy metabolism

[Modules complete in this genome]
CAM (Crassulacean acid metabolism), dark (M00168)
CAM (Crassulacean acid metabolism), light (M00169)

[Related pathways]
Glycolysis / Gluconeogenesis; Phenylalanine, tyrosine and tryptophan biosynthesis; Glyoxylate and dicarboxylate metabolism; Other carbon fixation pathways
